A KEGG organism pathway
Organism: Brevundimonas subvibrioides (Prokaryotes > Bacteria > Alphaproteobacteria > Brevundimonas)
Genes are placed on KEGG's reference pathway by orthology. The organism may not use every step.

[Reactions]
- di-trans,poly-cis-Undecaprenyl diphosphate => di-trans,poly-cis-Undecaprenyl phosphate. di-trans,poly-cis-Undecaprenyl diphosphate + H2O <=> di-trans,poly-cis-Undecaprenyl phosphate + Orthophosphate (R05627, EC 3.6.1.27). Catalysed by undecaprenyl-diphosphatase: Bresu_3140; undecaprenyl-diphosphatase: Bresu_0183.
- N-Acetyl-alpha-D-glucosaminyl-diphospho-ditrans,octacis-undecaprenol + UDP-N-acetyl-D-mannosamine => N-Acetyl-beta-D-mannosaminyl-(1->4)-N-acetyl-alpha-D-glucosaminyl-diphospho-ditrans,octacis-undecaprenol. UDP-N-acetyl-D-mannosamine + N-Acetyl-alpha-D-glucosaminyl-diphospho-ditrans,octacis-undecaprenol <=> N-Acetyl-beta-D-mannosaminyl-(1->4)-N-acetyl-alpha-D-glucosaminyl-diphospho-ditrans,octacis-undecaprenol + UDP (R06129, EC 2.4.1.187). Catalysed by N-acetylglucosaminyldiphosphoundecaprenol N-acetyl-beta-D-mannosaminyltransferase: Bresu_3080.

The pathway described above: Teichoic acid biosynthesis - Brevundimonas subvibrioides
KEGG pathway bsb00552
Class: Metabolism > Glycan biosynthesis and metabolism
